Organism: Homo sapiens
Evidence: text mining, prediction, high-throughput screens or automatic expansion of pathway diagrams; not curated as such by hand

Text-mined or predicted regulation:
NKX3-1 (Homeobox protein Nkx-3.1) induces transcription of [this gene product] [ExTRI; PMID 12914534]
NR1I3 (Nuclear receptor subfamily 1 group I member 3) induces transcription of [this gene product] [ExTRI; PMID 17904175]
TBPL1 (TATA box-binding protein-like 1) induces transcription of [this gene product] [ExTRI; PMID 1756720]
Transcription factors without a cited paper, each regulates transcription of [this gene product]: ADNP, FOXK2, KLF6, NR1H2, SMAD4, SNAI2 [ReMap, DoRothEA confidence D]; CTCF, EGR1, ESR1, GATA2, GATA3, HNF4A [PAZAR, DoRothEA confidence D]; GRHL2 [ARACNe-GTEx, ReMap, DoRothEA confidence C]; TFAP2C [ARACNe-GTEx, PAZAR, DoRothEA confidence D]

Target: SPINT2
Identifier: O43291
Protein name: Kunitz-type protease inhibitor 2